A KEGG organism pathway
Organism: Streptomyces paludis (Prokaryotes > Bacteria > Actinomycetota > Streptomyces)
Genes are placed on KEGG's reference pathway by orthology. The organism may not use every step.
Only part of this genome's gene assignments is listed here.

Reactions:
O-1-Alk-1-enyl-2-acyl-sn-glycero-3-phosphoethanolamine => 1-Alkenyl-2-acylglycerol. O-1-Alk-1-enyl-2-acyl-sn-glycero-3-phosphoethanolamine + H2O <=> 1-Alkenyl-2-acylglycerol + Ethanolamine phosphate (R07381, EC 3.1.4.3). Catalysed by phospholipase C: DVK44_25500.

Name of this pathway: Ether lipid metabolism - Streptomyces paludis
KEGG pathway spad00565
Class: Metabolism > Lipid metabolism
